Klebsiella aerogenes NCTC9735
=============================

Carbohydrate-active enzymes of this genome, by CAZy family (locus or protein name [GenBank protein]).
Taxonomy ID: 548
Lineage: cellular organisms; Bacteria; Pseudomonadati; Pseudomonadota; Gammaproteobacteria; Enterobacterales; Enterobacteriaceae; Klebsiella
Glycoside Hydrolases (GH) in 69 proteins; GlycosylTransferases (GT) in 40 proteins; Polysaccharide Lyases (PL) in 2 proteins; Carbohydrate Esterases (CE) in 6 proteins; Carbohydrate-Binding Modules (CBM) in 14 proteins

GH1
  NCTC9735_02516 (GmuD) [VEI10012.1]
  NCTC9735_01261 (Bgla_2) [VEI08738.1]
  NCTC9735_01501 (Bglh_2) [VEI09025.1]
  NCTC9735_02718 (BglC) [VEI10213.1]
  NCTC9735_03429 (Bgla_3) [VEI10904.1]
  NCTC9735_01038 (Bglh_1) [VEI08329.1]
  NCTC9735_00812 (Bgla_1) [VEI07897.1]
GH2
  NCTC9735_02612 (LacZ) [VEI10108.1]
  NCTC9735_00614 (EbgA) [VEI07510.1]
GH3
  NCTC9735_01509 (BglX) [VEI09033.1]
  NCTC9735_02098 (BglB) [VEI09600.1]
  NCTC9735_03039 (NagZ) [VEI10522.1]
GH4
  NCTC9735_02052 (Chbf_1) [VEI09556.1]
  NCTC9735_04575 (MelA) [VEI11997.1]
  NCTC9735_04443 (Chbf_2) [VEI11869.1]
  NCTC9735_00020 (AglB) [VEI06325.1]
  NCTC9735_00085 (PagL) [VEI06458.1]
GH5+CBM35
  NCTC9735_02515 [VEI10011.1]
GH8
  NCTC9735_00207 (BcsZ) [VEI06719.1]
GH13
  NCTC9735_02541 (TreS) [VEI10037.1]
  NCTC9735_00161 (MalS) [VEI06617.1]
  NCTC9735_01830 [VEI09341.1]
  NCTC9735_04441 (Trea_2) [VEI11867.1]
GH18
  NCTC9735_02018 (Chia1) [VEI09522.1]
GH18+CBM5
  NCTC9735_03644 (Chia_1) [VEI11102.1]
  NCTC9735_04211 (Chia_3) [VEI11650.1]
GH19+CBM73
  NCTC9735_04019 (Chia_2) [VEI11463.1]
GH20
  NCTC9735_04436 [VEI11863.1]
GH23
  NCTC9735_04621 (Mltf_2) [VEI12041.1]
  NCTC9735_00741 (Emta_1) [VEI07758.1]
  NCTC9735_04239 (SlT) [VEI11676.1]
  NCTC9735_01202 (Mltf_1) [VEI08629.1]
  NCTC9735_01952 (Emta_2) [VEI09456.1]
GH23+CBM50+CBM50
  NCTC9735_03991 (MltD) [VEI11442.1]
GH24
  NCTC9735_00219 [VEI06743.1]
  NCTC9735_03362 [VEI10837.1]
  NCTC9735_01654 [VEI09172.1]
GH28
  NCTC9735_01258 (PglA) [VEI08732.1]
GH31
  NCTC9735_00083 (Yici_1) [VEI06454.1]
  NCTC9735_03423 (Yici_2) [VEI10898.1]
GH32
  NCTC9735_03215 (ScrB) [VEI10693.1]
  NCTC9735_00912 (SacA) [VEI08092.1]
GH33
  NCTC9735_02590 [VEI10086.1]
GH36
  NCTC9735_00560 [VEI07405.1]
GH37
  NCTC9735_01954 (Trea_1) [VEI09458.1]
  NCTC9735_00221 (TreF) [VEI06747.1]
GH39
  NCTC9735_01575 (fragment) [VEI09095.1]
  NCTC9735_01574 (fragment) [VEI09094.1]
GH43
  NCTC9735_04092 [VEI11534.1]
GH43+CBM91
  NCTC9735_02154 (XynB) [VEI09656.1]
GH63
  NCTC9735_00609 (YgjK) [VEI07500.1]
GH73
  NCTC9735_03186 (FlgJ) [VEI10664.1]
GH77
  NCTC9735_00320 (MalQ) [VEI06948.1]
GH88
  NCTC9735_00722 (UgL) [VEI07722.1]
GH102
  NCTC9735_00945 (MltA) [VEI08149.1]
GH103
  NCTC9735_01054 (MltB) [VEI08361.1]
GH105
  NCTC9735_01861 (Yesr_2) [VEI09369.1]
  NCTC9735_01256 (Yesr_1) [VEI08728.1]
GH108
  NCTC9735_04213 [VEI11652.1]
GH154
  NCTC9735_00720 [VEI07718.1]
GH186
  NCTC9735_03082 (MdoG) [VEI10562.1]
  NCTC9735_02254 (MdoD) [VEI09753.1]
GHnc
  NCTC9735_01760 [VEI09274.1]
  NCTC9735_00162 [VEI06619.1]
  NCTC9735_03048 (YceG) [VEI10531.1]
GT1
  NCTC9735_00728 [VEI07734.1]
GT2
  NCTC9735_03081 (MdoH) [VEI10561.1]
  NCTC9735_01572 [VEI09092.1]
  NCTC9735_04566 (Pgac_2) [VEI11988.1]
  NCTC9735_00263 (Pgac_1) [VEI06833.1]
  NCTC9735_00124 (Hyad_1) [VEI06542.1]
  NCTC9735_00248 (ArnC) [VEI06803.1]
  NCTC9735_00120 (SunS) [VEI06532.1]
  NCTC9735_01571 (Hyad_2) [VEI09091.1]
  NCTC9735_00135 [VEI06565.1]
  NCTC9735_00205 (BcsA) [VEI06715.1]
GT4
  NCTC9735_00127 (RfaG) [VEI06548.1]
  NCTC9735_01577 (Pimb_2) [VEI09097.1]
  NCTC9735_01576 (Msha_1) [VEI09096.1]
  NCTC9735_01583 (Msha_2) [VEI09103.1]
  NCTC9735_01600 [VEI09120.1]
  NCTC9735_00126 (Pimb_1) [VEI06546.1]
GT5
  NCTC9735_00312 (GlgA) [VEI06932.1]
GT9
  NCTC9735_00129 (RfaC) [VEI06552.1]
  NCTC9735_00130 (RfaF) [VEI06554.1]
  NCTC9735_00128 (RfaQ) [VEI06550.1]
GT19
  NCTC9735_04023 (LpxB) [VEI11467.1]
GT20
  NCTC9735_01858 (OtsA) [VEI09366.1]
GT26
  NCTC9735_04863 (TagA) [VEI12250.1]
GT28
  NCTC9735_04112 (MurG) [VEI11553.1]
GT30
  NCTC9735_00121 (WaaA) [VEI06536.1]
GT35
  NCTC9735_00313 (Malp_1) [VEI06934.1]
  NCTC9735_00319 (Malp_2) [VEI06946.1]
GT51
  NCTC9735_01232 (Pbpd_2) [VEI08683.1]
  NCTC9735_04056 (MrcB) [VEI11499.1]
  NCTC9735_00347 (MrcA) [VEI07002.1]
  NCTC9735_00492 (Pbpd_1) [VEI07275.1]
GT56
  NCTC9735_04865 (WecF) [VEI12252.1]
GT83
  NCTC9735_00251 (ArnT) [VEI06809.1]
GT119
  NCTC9735_04113 (FtsW) [VEI11554.1]
  NCTC9735_03602 (MrdB) [VEI11063.1]
GT120
  NCTC9735_04864 [VEI12251.1]
GT123
  NCTC9735_01573 [VEI09093.1]
GTnc
  NCTC9735_01601 [VEI09121.1]
  NCTC9735_01581 [VEI09101.1]
PL22
  NCTC9735_02935 [VEI10423.1]
PL42
  NCTC9735_01686 [VEI09204.1]
CE4
  NCTC9735_02469 [VEI09965.1]
CE4+GH153
  NCTC9735_04565 (PgaB) [VEI11987.1]
CE8
  NCTC9735_03483 (YbhC) [VEI10957.1]
CE9
  NCTC9735_03570 (Naga_2) [VEI11039.1]
  NCTC9735_00563 (Naga_1) [VEI07411.1]
CE11
  NCTC9735_04106 (LpxC) [VEI11547.1]
CBM34+GH13
  NCTC9735_03880 (TvaI) [VEI11333.1]
CBM48+GH13
  NCTC9735_00309 (GlgB) [VEI06926.1]
  NCTC9735_00310 (GlgX) [VEI06928.1]
CBM50
  NCTC9735_00993 (Nlpd_2) [VEI08239.1]
  NCTC9735_00830 (Nlpd_1) [VEI07931.1]
  NCTC9735_00716 (YgaU) [VEI07711.1]
  NCTC9735_01879 (LytM) [VEI09387.1]
CBMnc
  NCTC9735_02868 [VEI10358.1]